Organism: Pontibacter akesuensis. Proteins placed by automatic annotation (unreviewed entries).

Member: cysteine desulfurase (EC 2.8.1.7). Genes: iscS (SAMN04487941_1384, A0A1I7GZM9)
  (sulfur carrier)-H + L-cysteine = (sulfur carrier)-SH + L-alanine [RHEA:43892]

Pathway: iron-sulfur cluster biosynthesis (cofactor biosynthesis) in Pontibacter akesuensis.
